One subsystem of Gut microbiome atlas model msp_0460, a genome-scale metabolic model of unclassified Bacteroides (metagenomic species pangenome msp_0460): 19 reactions.
The model file names no subsystems; reactions are grouped by the subsystem or pathway that their identifiers have in BiGG, VMH, KEGG or MetaCyc, so a group may be only a fragment of its pathway.

reaction | equation | compartment | EC | gene rule | PMID
beta-D-Glucoside glucohydrolase | H2O + CELB -> 2 beta-D-Glucose | cytosol | 3.2.1.21 | - | -
1,4-beta-D-Glucan glucohydrolase | H2O + CELB -> 2 D-Glucose | cytosol | 3.2.1.74, 3.2.1.21 | - | -
Amylomaltase (maltotriose) | Maltose + Amylotriose <-> D-Glucose + Maltotetraose | cytosol | 2.4.1.25 | - | -
Amylomaltase (maltotetraose) | Maltose + Maltotetraose <-> D-Glucose + Maltopentaose | cytosol | 2.4.1.25 | - | -
Amylomaltase (maltopentaose) | Maltose + Maltopentaose <-> D-Glucose + Maltohexaose | cytosol | 2.4.1.25 | - | -
UDPglucose:D-fructose-6-phosphate 2-alpha-D-glucosyltransferase | UDP-glucose + D-fructose-6-phosphate <-> UDP + 6-Phosphosucrose | cytosol | 2.4.1.14 | - | -
Sucrose 6-phosphate fructohydrolase | H2O + 6-Phosphosucrose -> D-glucose-6-phosphate + D-Fructose | cytosol | 3.2.1.26 | - | -
Sucrose:orthophosphate alpha-D-glucosyltransferase | Phosphate + H+ + Sucrose <-> D-Fructose + Glucose-1-phosphate | cytosol | 2.4.1.7 | - | -
CTP:D-glucose-1-phosphate cytidylyltransferase | CTP + Glucose-1-phosphate <-> PPi + CDP-glucose | cytosol | 2.7.7.33 | - | -
1,4-alpha-D-Glucan:orthophosphate alpha-D-glucosyltransferase | Phosphate + H+ + Starch <-> Glucose-1-phosphate + Amylose | cytosol | 2.4.1.1 | - | -
UDP-D-glucuronate carboxy-lyase | H+ + UDPglucuronate <-> CO2 + UDP-xylose | cytosol | 4.1.1.35 | - | -
UDPglucuronate 4-epimerase | UDPglucuronate <-> UDPgalacturonate | cytosol | 5.1.3.6 | - | -
beta-D-Glucose 1-phosphate 1,6-phosphomutase | beta-D-Glucose 1-phosphate <-> beta-D-Glucose 6-phosphate | cytosol | 5.4.2.6 | - | -
Protein-N(pai)-phosphohistidine:sugar N(pai)-phosphotransferase | H+ + Sucrose + Protein N-pros-phosphohistidine -> 6-Phosphosucrose + Protein histidine | cytosol | 2.7.1.69 | - | -
Dextrin 6-alpha-D-glucanohydrolase | H2O + Starch -> D-Glucose + Amylose | cytosol | 3.2.1.33 | - | -
D-Glucoside glucohydrolase | H2O + D-Glucoside -> D-Glucose + ROH | cytosol | 3.2.1.21 | - | -
1,4-alpha-D-Glucan maltohydrolase | Starch -> 4 D-Glucose + Maltose | cytosol | 3.2.1.2 | - | -
alpha-D-Glucoside glucohydrolase | H2O + Maltose -> 2 D-Glucose | cytosol | 3.2.1.20 | - | -
Protein-N(pai)-phosphohistidine:sugar N(pai)-phosphotransferase | H+ + Maltose + Protein N-pros-phosphohistidine -> maltose-6-phosphate + Protein histidine | cytosol | 2.7.1.69 | - | -

Subsystem: Starch and sucrose metabolism